Pentose and glucuronate interconversion in Buttiauxella izardii

Class: Carbohydrate metabolism. Proteins placed by automatic annotation (unreviewed entries).

Member: glucuronate isomerase (EC 5.3.1.12). Genes: D6029_22410 (A0A3A5JIS4)
  D-glucuronate = D-fructuronate [RHEA:13049]
Member: tagaturonate reductase (EC 1.1.1.58). Genes: uxaB (D6029_07845, A0A3A5JSU8)
  D-altronate + NAD(+) = keto-D-tagaturonate + NADH + H(+) [RHEA:17813]
Member: mannonate dehydratase (EC 4.2.1.8). Genes: uxuA (D6029_16285, A0A3A5JV12)
  D-mannonate = 2-dehydro-3-deoxy-D-gluconate + H2O [RHEA:20097]
